A1CF: predicted functional interactions
Reactome functional interaction network. Organism: Homo sapiens.

A1CF has a predicted functional interaction (classifier score) with CELF2 (0.94), RBM47 (0.88).